Type IV secretion system in Nocardioides JS614

Genome GCF_000015265.1 (Actinomycetota); 2 of 18 orthologous groups present.

- VirB4, Type IV secretion system ATPase VirB4 (COG3451): NOCA_RS00050 (WP_011751420.1, 511 aa), NOCA_RS09365 (WP_011755034.1, 496 aa), NOCA_RS12820 (WP_011755692.1, 512 aa)
- VirD4, Type IV secretion/DNA transfer system ATPase VirD4/TraG/TraD (COG3505): NOCA_RS00030 (WP_011751417.1, 490 aa), NOCA_RS09385 (WP_238383444.1, 429 aa), NOCA_RS12835 (WP_041546521.1, 492 aa)
Not found in this genome: VirB1 (COG6031), VirB2 (COG3838), VirB3 (COG3702), VirB5 (COG6032), VirB6 (COG3704), VirB7 (COG6033), VirB8 (COG3736), VirB9 (COG3504), VirB10 (COG2948), VirB11 (COG0630), VirD2 (COG3843), VirJ (COG3946), TraF (COG4959), TrbD (COG5268), TrbF (COG3701), TrbL (COG3846)
